Solute transport > carrier-mediated transport > APC superfamily
Coffea canephora, MapMan bin assignment (PLAZA 5.0)

Identifier: 24.2.3
Parent bin: Solute transport > carrier-mediated transport
Child terms with annotated genes: Solute transport > carrier-mediated transport > APC superfamily > SulP family (12); Solute transport > carrier-mediated transport > APC superfamily > metal cation transporter (NRAMP) (8); Solute transport > carrier-mediated transport > APC superfamily > potassium cation transporter (HAK/KUP/KT) (19); Solute transport > carrier-mediated transport > APC superfamily > NCS-1 family (2); Solute transport > carrier-mediated transport > APC superfamily > NCS-2 family (10); Solute transport > carrier-mediated transport > APC superfamily > AAAP family (54); Solute transport > carrier-mediated transport > APC superfamily > APC family (14); Solute transport > carrier-mediated transport > APC superfamily > borate transporter (BOR) (2); Solute transport > carrier-mediated transport > APC superfamily > proton:urea symporter (DUR) (1); Solute transport > carrier-mediated transport > APC superfamily > aromatic amino acid transporter (HAAAP) (3); Solute transport > carrier-mediated transport > APC superfamily > cation:chloride co-transporter (CCC) (1)

Solute transport > carrier-mediated transport > APC superfamily > SulP family (12):
- Cc01_g19130
- Cc02_g08490
- Cc02_g21760
- Cc03_g04180
- Cc04_g03500
- Cc04_g03750
- Cc06_g09490
- Cc07_g15540
- Cc08_g08220
- Cc08_g08230
- Cc10_g05870
- Cc11_g08520

Solute transport > carrier-mediated transport > APC superfamily > metal cation transporter (NRAMP) (8):
- Cc00_g16360
- Cc04_g05050
- Cc07_g06630
- Cc10_g05410
- Cc10_g05440
- Cc10_g12370
- Cc10_g12390
- Cc10_g12410

Solute transport > carrier-mediated transport > APC superfamily > potassium cation transporter (HAK/KUP/KT) (19):
- Cc11_g05250
- Cc09_g05840
- Cc03_g16170
- Cc02_g01950
- Cc06_g16560
- Cc02_g01960
- Cc05_g03830
- Cc11_g14500
- Cc11_g14480
- Cc11_g14490
- Cc05_g03810
- Cc01_g14480
- Cc04_g09380
- Cc02_g05500
- Cc05_g03840
- Cc05_g03820
- Cc02_g21560
- Cc11_g05240
- Cc07_g02380

Solute transport > carrier-mediated transport > APC superfamily > NCS-1 family (2):
Cc06_g04740, Cc06_g04750

Solute transport > carrier-mediated transport > APC superfamily > NCS-2 family (10):
Cc01_g09770, Cc02_g05550, Cc02_g15200, Cc02_g19950, Cc04_g10480, Cc04_g13020, Cc05_g03060, Cc07_g14030, Cc10_g03800, Cc11_g14320

Solute transport > carrier-mediated transport > APC superfamily > AAAP family (54):
Cc00_g16590, Cc00_g21350, Cc00_g30830, Cc01_g09900, Cc02_g05750, Cc02_g05760, Cc02_g06770, Cc02_g07050, Cc02_g10280, Cc02_g11030, Cc02_g16290, Cc02_g16390, Cc02_g20110, Cc03_g10660, Cc03_g14240, Cc04_g04680, Cc04_g10170, Cc05_g00830, Cc05_g04700, Cc05_g04710, Cc05_g04760, Cc05_g09870, Cc05_g15540, Cc05_g15550, Cc05_g15560,
Cc05_g16400, Cc06_g01510, Cc06_g02410, Cc06_g14030, Cc06_g19190, Cc07_g00500, Cc07_g03420, Cc07_g04660, Cc07_g15320, Cc08_g03640, Cc08_g03650, Cc08_g09920, Cc08_g15840, Cc09_g10490, Cc09_g10500, Cc10_g00850, Cc10_g03730, Cc10_g06530, Cc10_g07730, Cc10_g07970, Cc10_g07980, Cc10_g11120, Cc10_g12520, Cc11_g05360, Cc11_g10480,
Cc11_g11400, Cc11_g12980, Cc11_g16540, Cc11_g16550

Solute transport > carrier-mediated transport > APC superfamily > APC family (14):
- Cc02_g24960
- Cc09_g05050
- Cc01_g02540
- Cc02_g09540
- Cc00_g07480
- Cc09_g05070
- Cc09_g08310
- Cc08_g11320
- Cc06_g21630
- Cc11_g09560
- Cc10_g12690
- Cc02_g19660
- Cc05_g10360
- Cc01_g02560

Solute transport > carrier-mediated transport > APC superfamily > borate transporter (BOR) (2):
Cc04_g14210, Cc11_g01710

Solute transport > carrier-mediated transport > APC superfamily > proton:urea symporter (DUR) (1):
- Cc08_g05310

Solute transport > carrier-mediated transport > APC superfamily > aromatic amino acid transporter (HAAAP) (3):
Cc00_g19960, Cc01_g07130, Cc09_g02070

Solute transport > carrier-mediated transport > APC superfamily > cation:chloride co-transporter (CCC) (1):
Cc09_g08810
